UMP biosynthesis via de novo pathway in Photobacterium profundum SS9

Class: Pyrimidine metabolism. Proteins placed by automatic annotation (unreviewed entries).

Sub-pathway: (S)-dihydroorotate from bicarbonate
Step 1 of 3: carbamoyl-phosphate synthase (glutamine-hydrolyzing) (EC 6.3.5.5); carbamoyl-phosphate synthase (ammonia) (EC 6.3.4.16). Genes: CARB (PBPRA0597, Q6LUK5)
  hydrogencarbonate + L-glutamine + 2 ATP + H2O = carbamoyl phosphate + L-glutamate + 2 ADP + phosphate + 2 H(+) [RHEA:18633]
  hydrogencarbonate + NH4(+) + 2 ATP = carbamoyl phosphate + 2 ADP + phosphate + 2 H(+) [RHEA:18029]
